Fatty acids biosynthesis in Trichlorobacter lovleyi IAE

Genome GCF_015239775.1 (Thermodesulfobacteriota); 13 of 15 orthologous groups present.

- AccA, Acetyl-CoA carboxylase alpha subunit (COG0825; EC 6.4.1.2): FY034_RS12260 (WP_265550938.1, 316 aa)
- AccB, Biotin carboxyl carrier protein (COG0511): FY034_RS06600 (WP_265554599.1, 157 aa)
- AccD, Acetyl-CoA carboxylase beta subunit (COG0777; EC 6.4.1.2): FY034_RS05215 (WP_012469307.1, 282 aa)
- FabD, Malonyl CoA-acyl carrier protein transacylase (COG0331; EC 2.3.1.39): FY034_RS08735 (WP_265549650.1, 307 aa), FY034_RS09995 (WP_265550084.1, 282 aa)
- FabH, 3-oxoacyl-[acyl-carrier-protein] synthase III (COG0332; EC 2.3.1.41;EC 2.3.1.180): FY034_RS01390 (WP_265553189.1, 327 aa), FY034_RS08740 (WP_265549652.1, 327 aa), FY034_RS10295 (WP_265550207.1, 347 aa), FY034_RS10850 (WP_265550414.1, 317 aa), FY034_RS10905 (WP_265550439.1, 333 aa)
- FabG, 3-oxoacyl-[acyl-carrier-protein] reductase (COG1028; EC 1.1.1.100): FY034_RS08725 (WP_012469991.1, 245 aa), FY034_RS08845 (WP_265549687.1, 251 aa), FY034_RS09980 (WP_265550079.1, 248 aa), FY034_RS10285 (WP_265550204.1, 2247 aa)
- FabA, 3-hydroxymyristoyl/3-hydroxydecanoyl-[acyl carrier protein] dehydratase (COG0764; EC 4.2.1.59): FY034_RS03245 (WP_265555209.1, 146 aa), FY034_RS08730 (WP_265549648.1, 148 aa), FY034_RS09965 (WP_265550073.1, 131 aa), FY034_RS10290 (WP_265550206.1, 2301 aa)
- FabI, Enoyl-[acyl-carrier-protein] reductase (COG0623; EC 1.3.1.9): FY034_RS13415 (WP_265551375.1, 255 aa), FY034_RS16075 (WP_265555289.1, 256 aa)
- FabB, 3-oxoacyl-[acyl-carrier-protein] synthase (COG0304; EC 2.3.1.41): FY034_RS08715 (WP_012469989.1, 410 aa), FY034_RS09970 (WP_265550075.1, 348 aa), FY034_RS09975 (WP_265550077.1, 409 aa)
- PaaJ, Acetyl-CoA acetyltransferase (COG0183; EC 2.3.1.9): FY034_RS05620 (WP_265554386.1, 532 aa)
- FadB, 3-hydroxyacyl-CoA dehydrogenase (COG1250; EC 1.1.1.35): FY034_RS10845 (WP_265550413.1, 285 aa)
- CaiD, Enoyl-CoA hydratase/carnithine racemase (COG1024; EC 4.2.1.17;EC 4.2.1.149): FY034_RS05890 (WP_265554429.1, 260 aa), FY034_RS13380 (WP_265551358.1, 260 aa)
- AcpP, Acyl carrier protein (COG0236): FY034_RS08720 (WP_012469990.1, 77 aa), FY034_RS10015 (WP_265550092.1, 85 aa), FY034_RS10285 (WP_265550204.1, 2247 aa), FY034_RS10890 (WP_012470464.1, 80 aa), FY034_RS10900 (WP_265550438.1, 80 aa), FY034_RS10910 (WP_265550442.1, 88 aa)
Not found in this genome: AccC (COG0439), CaiA (COG1960)
